Dopamine biosynthesis in Pantherophis guttatus

Class: Catecholamine biosynthesis. Proteins placed by automatic annotation (unreviewed entries).

Other members. Genes: TH (A0A6P9BP39)
